Organism: Cucumis sativus
Source: MapMan bin assignment (MapMan store resource 536)

Genes assigned to this bin (1):
- csav3_3g040530

MapMan bin: External stimuli response > symbiont > common symbiotic signalling pathway (CSSP) > symbiosis factor (VAPYRIN)
Identifier: 26.10.1.10
Parent bin: External stimuli response > symbiont > common symbiotic signalling pathway (CSSP)
